# Multi-process regulation > UPR (Unfolded Protein Response) signalling > IRE1-bZIP60 pathway > bifunctional protein kinase and ribonuclease (IRE1)

Organism: Chlamydomonas reinhardtii
Source: MapMan bin assignment (PLAZA 5.0)

Genes assigned to this bin (1):
- CHLRE_08g371052v5 (uncharacterized protein)

Identifier: 27.11.1.1
Parent bin: Multi-process regulation > UPR (Unfolded Protein Response) signalling > IRE1-bZIP60 pathway
